One subsystem of EMBL GEMs Deinococcus maricopensis DSM 21211, a genome-scale metabolic model of Deinococcus maricopensis DSM 21211: 3 reactions and 4 genes.
The model file names no subsystems; reactions are grouped by the subsystem or pathway that their identifiers have in BiGG, VMH, KEGG or MetaCyc, so a group may be only a fragment of its pathway.

reaction | equation | compartment | EC | gene rule | PMID
Glutamine synthetase | ATP + L-Glutamate + Ammonium -> ADP + L-Glutamine + H+ + Phosphate | cytosol | 6.3.1.2 | WP_013557548.1 or WP_013557549.1 | -
Glutamate dehydrogenase  NAD | L-Glutamate + H2O + NAD+ -> 2-Oxoglutarate + H+ + NADH + Ammonium | cytosol | 1.4.1.4 | WP_013557269.1 or WP_013557270.1 | -
Glutamate dehydrogenase (NADP) | L-Glutamate + H2O + NADP+ <-> 2-Oxoglutarate + H+ + NADPH + Ammonium | cytosol | 1.4.1.4 | WP_013557269.1 | -

Subsystem: Glutamate metabolism